# Phenylalanine metabolism - Arcobacter defluvii
KEGG pathway adz00360
Organism: Arcobacter defluvii (Prokaryotes > Bacteria > Campylobacterota > Arcobacter)
Genes are placed on KEGG's reference pathway by orthology. The organism may not use every step.
Class: Metabolism > Amino acid metabolism

[Reactions]
4-Hydroxy-2-oxopentanoate => Acetaldehyde. Acetaldehyde + Pyruvate <=> 4-Hydroxy-2-oxopentanoate (R00750, EC 4.1.3.39). Catalysed by 4-hydroxy 2-oxovalerate aldolase: ADFLV_2031.
Phenylpyruvate <=> L-Phenylalanine. L-Phenylalanine + 2-Oxoglutarate <=> Phenylpyruvate + L-Glutamate (R00694, EC 2.6.1.1, 2.6.1.9). Catalysed by aspartate aminotransferase: aspB (ADFLV_1089); histidinol-phosphate aminotransferase: hisC (ADFLV_2728).
D-Phenylalanine => Phenylpyruvate. D-Phenylalanine + H2O + Quinone <=> Phenylpyruvate + Ammonia + Hydroquinone (R01374, EC 1.4.5.1). Catalysed by D-amino-acid dehydrogenase: ADFLV_0902.
